Organism: Neiella marina. Proteins placed by automatic annotation (unreviewed entries).

Member: 3-deoxy-8-phosphooctulonate synthase (EC 2.5.1.55). Genes: kdsA (GCM10011369_21050, A0A8J2XPQ1)
  D-arabinose 5-phosphate + phosphoenolpyruvate + H2O = 3-deoxy-alpha-D-manno-2-octulosonate-8-phosphate + phosphate [RHEA:14053]
Member: Kdo2-lipid IVA acyltransferase (EC 2.3.1.241). Genes: lpxL (GCM10011369_24640, A0A8J2U6C6)
  an alpha-Kdo-(2->4)-alpha-Kdo-(2->6)-lipid IVA + a fatty acyl-[ACP] = an alpha-Kdo-(2->4)-alpha-Kdo-(2->6)-(acyl)-lipid IVA + holo-[ACP] [RHEA:69396]

Pathway: lipopolysaccharide biosynthesis (bacterial outer membrane biogenesis) in Neiella marina.
